# Cell cycle organisation > cell cycle control > cyclin-dependent regulation > cyclin-dependent protein kinase complex > catalytic component CDKG

Organism: Pisum sativum
Source: MapMan bin assignment (PLAZA 5.0)

Genes assigned to this bin (3):
- Psat5g098200
- Psat4g064120
- Psat7g079480

Identifier: 13.1.1.2.7
Parent bin: Cell cycle organisation > cell cycle control > cyclin-dependent regulation > cyclin-dependent protein kinase complex
